Organism: Nothobranchius furzeri. Proteins placed by automatic annotation (unreviewed entries).

Member: 17beta-estradiol 17-dehydrogenase (EC 1.1.1.62). Genes: HSD17B1 (A0A8C6NJG1)
  17beta-estradiol + NADP(+) = estrone + NADPH + H(+) [RHEA:24616]
  17beta-estradiol + NAD(+) = estrone + NADH + H(+) [RHEA:24612]

Pathway: estrogen biosynthesis (steroid biosynthesis) in Nothobranchius furzeri.
